Glycine, serine and threonine metabolism in unclassified Clostridiales 6 (metagenomic species pangenome msp_0492)
Subsystem of Gut microbiome atlas model msp_0492, a genome-scale metabolic model of unclassified Clostridiales 6 (metagenomic species pangenome msp_0492). It holds 13 reactions.
The model file names no subsystems; reactions are grouped by the subsystem or pathway that their identifiers have in BiGG, VMH, KEGG or MetaCyc, so a group may be only a fragment of its pathway.

- 2-Oxoglutarate + Glycine <-> L-Glutamate + Glyoxalate in the cytosol. Glycine:2-oxoglutarate aminotransferase (EC 2.6.1.4), no gene assigned.
- 2-Oxoglutarate + phosphoserine <-> L-Glutamate + 3-Phosphonooxypyruvate in the cytosol. 3-Phosphoserine:2-oxoglutarate aminotransferase (EC 2.6.1.52), no gene assigned.
- NADH + H+ + 3-Phosphonooxypyruvate -> NAD + 3-Phosphoglycerate in the cytosol. 3-Phospho-D-glycerate:NAD+ 2-oxidoreductase (EC 1.1.1.95), no gene assigned.
- ATP + L-Aspartate + H+ <-> ADP + 4-Phospho-L-aspartate in the cytosol. ATP:L-aspartate 4-phosphotransferase (EC 2.7.2.4), no gene assigned.
- NADP + Phosphate + L-Aspartate4-semialdehyde <-> NADPH + 4-Phospho-L-aspartate in the cytosol. L-Aspartate-4-semialdehyde:NADP+ oxidoreductase (phosphorylating) (EC 1.2.1.11), no gene assigned.
- H2O + phosphoserine -> Phosphate + L-Serine + H+ in the cytosol. L-O-Phosphoserine phosphohydrolase (EC 3.1.3.3), no gene assigned.
- L-Serine -> NH3 + Pyruvate in the cytosol. L-serine ammonia-lyase (EC 4.2.1.13, 4.3.1.15, 4.3.1.17, 4.3.1.19), no gene assigned.
- H2O + Glycine + 5-10-Methylenetetrahydrofolate <-> L-Serine + Tetrahydrofolate in the cytosol. 5,10-Methylenetetrahydrofolate:glycine hydroxymethyltransferase (EC 2.1.2.1), no gene assigned.
- L-Serine + Indoleglycerol phosphate -> H2O + L-Tryptophan + Glyceraldehyde3-phosphate in the cytosol. L-Serine hydro-lyase (adding indoleglycerol-phosphate) (EC 4.2.1.20), no gene assigned.
- H2O + Cystathionine <-> NH3 + L-Cysteine + 2-Oxobutyrate in the cytosol. L-Cystathionine Lysteine-lyase (deaminating) (EC 4.4.1.1), no gene assigned.
- ATP + L-Homoserine -> ADP + O-Phospho-L-homoserine in the cytosol. ATP:L-homoserine O-phosphotransferase (EC 2.7.1.39), no gene assigned.
- H2O + O-Phospho-L-homoserine -> Phosphate + H+ + L-Threonine in the cytosol. O-Phospho-L-homoserine phospho-lyase (adding water) (EC 4.2.3.1, 4.2.99.2), no gene assigned.
- L-Threonine -> NH3 + 2-Oxobutyrate in the cytosol. L-threonine ammonia-lyase (EC 4.3.1.19), no gene assigned.